Upstream protein: ATG9A
Organism: Homo sapiens
Modification: phosphorylation
Evidence: text mining, prediction, high-throughput screens or automatic expansion of pathway diagrams; not curated as such by hand; the effect may be indirect
Protein name: Autophagy-related protein 9A

Proteins and sites reported downstream:
- CBL: Tyr774 [REACH; PMID 27050377]